UMP biosynthesis via salvage pathway in Zavarzinia compransoris

Class: Pyrimidine metabolism. Proteins placed by automatic annotation (unreviewed entries).

Sub-pathway: UMP from uracil
Step 1 of 1: uracil phosphoribosyltransferase (EC 2.4.2.9). Genes: upp (DKG75_14910, A0A317DZA8)
  UMP + diphosphate = 5-phospho-alpha-D-ribose 1-diphosphate + uracil [RHEA:13017]
